Transport, Inner Membrane in Methyloferula stellata AR4 AR4T
Subsystem of EMBL GEMs Methyloferula stellata AR4 AR4T, a genome-scale metabolic model of Methyloferula stellata AR4 AR4T. It holds 128 reactions and 53 genes.
The model file names no subsystems; reactions are grouped by the subsystem or pathway that their identifiers have in BiGG, VMH, KEGG or MetaCyc, so a group may be only a fragment of its pathway.

reaction | equation | compartment | EC | gene rule | PMID
2-Acyl-sn-glycero-3-phosphatidate (n-C12:0) transporter via facilitated diffusion (periplasm) | 2-dodecanoyl-sn-glycerol 3-phosphate [periplasm] → 2-dodecanoyl-sn-glycerol 3-phosphate [cytosol] | several | - | - | -
2-Acyl-sn-glycero-3-phosphatidate (n-C14:0) transporter via facilitated diffusion (periplasm) | 2-tetradecanoyl-sn-glycerol 3-phosphate [periplasm] → 2-tetradecanoyl-sn-glycerol 3-phosphate [cytosol] | several | - | - | -
2-Acyl-sn-glycero-3-phosphatidate (n-C14:1) transporter via facilitated diffusion (periplasm) | 2-tetradec-7-enoyl-sn-glycerol 3-phosphate [periplasm] → 2-tetradec-7-enoyl-sn-glycerol 3-phosphate [cytosol] | several | - | - | -
2-Acyl-sn-glycero-3-phosphatidate (n-C16:0) transporter via facilitated diffusion (periplasm) | 2-hexadecanoyl-sn-glycerol 3-phosphate [periplasm] → 2-hexadecanoyl-sn-glycerol 3-phosphate [cytosol] | several | - | - | -
2-Acyl-sn-glycero-3-phosphatidate (n-C16:1) transporter via facilitated diffusion (periplasm) | 2-hexadec-9-enoyl-sn-glycerol 3-phosphate [periplasm] → 2-hexadec-9-enoyl-sn-glycerol 3-phosphate [cytosol] | several | - | - | -
2-Acyl-sn-glycero-3-phosphatidate (n-C18:0) transporter via facilitated diffusion (periplasm) | 2-octadecanoyl-sn-glycerol 3-phosphate [periplasm] → 2-octadecanoyl-sn-glycerol 3-phosphate [cytosol] | several | - | - | -
2-Acyl-sn-glycero-3-phosphatidate (n-C18:1) transporter via facilitated diffusion (periplasm) | 2-octadec-11-enoyl-sn-glycerol 3-phosphate [periplasm] → 2-octadec-11-enoyl-sn-glycerol 3-phosphate [cytosol] | several | - | - | -
2-Acyl-sn-glycero-3-phosphoethanolamine (n-C12:0) transporter via facilitated diffusion (periplasm) | 2-Acyl-sn-glycero-3-phosphoethanolamine (n-C12:0) [periplasm] → 2-Acyl-sn-glycero-3-phosphoethanolamine (n-C12:0) [cytosol] | several | - | - | -
2-Acyl-sn-glycero-3-phosphoethanolamine (n-C14:0) transporter via facilitated diffusion (periplasm) | 2-Acyl-sn-glycero-3-phosphoethanolamine (n-C14:0) [periplasm] → 2-Acyl-sn-glycero-3-phosphoethanolamine (n-C14:0) [cytosol] | several | - | - | -
2-Acyl-sn-glycero-3-phosphoethanolamine (n-C14:1) transporter via facilitated diffusion (periplasm) | 2-Acyl-sn-glycero-3-phosphoethanolamine (n-C14:1) [periplasm] → 2-Acyl-sn-glycero-3-phosphoethanolamine (n-C14:1) [cytosol] | several | - | - | -
2-Acyl-sn-glycero-3-phosphoethanolamine (n-C16:0) transporter via facilitated diffusion (periplasm) | 2-Acyl-sn-glycero-3-phosphoethanolamine (n-C16:0) [periplasm] → 2-Acyl-sn-glycero-3-phosphoethanolamine (n-C16:0) [cytosol] | several | - | - | -
2-Acyl-sn-glycero-3-phosphoethanolamine (n-C16:1) transporter via facilitated diffusion (periplasm) | 2-Acyl-sn-glycero-3-phosphoethanolamine (n-C16:1) [periplasm] → 2-Acyl-sn-glycero-3-phosphoethanolamine (n-C16:1) [cytosol] | several | - | - | -
2-Acyl-sn-glycero-3-phosphoethanolamine (n-C18:0) transporter via facilitated diffusion (periplasm) | 2-Acyl-sn-glycero-3-phosphoethanolamine (n-C18:0) [periplasm] → 2-Acyl-sn-glycero-3-phosphoethanolamine (n-C18:0) [cytosol] | several | - | - | -
2-Acyl-sn-glycero-3-phosphoethanolamine (n-C18:1) transporter via facilitated diffusion (periplasm) | 2-Acyl-sn-glycero-3-phosphoethanolamine (n-C18:1) [periplasm] → 2-Acyl-sn-glycero-3-phosphoethanolamine (n-C18:1) [cytosol] | several | - | - | -
2-Acyl-sn-glycero-3-phosphoglycerol (n-C12:0) transporter via facilitated diffusion (periplasm) | 2-Acyl-sn-glycero-3-phosphoglycerol (n-C12:0) [periplasm] → 2-Acyl-sn-glycero-3-phosphoglycerol (n-C12:0) [cytosol] | several | - | - | -
2-Acyl-sn-glycero-3-phosphoglycerol (n-C14:0) transporter via facilitated diffusion (periplasm) | 2-Acyl-sn-glycero-3-phosphoglycerol (n-C14:0) [periplasm] → 2-Acyl-sn-glycero-3-phosphoglycerol (n-C14:0) [cytosol] | several | - | - | -
2-Acyl-sn-glycero-3-phosphoglycerol (n-C14:1) transporter via facilitated diffusion (periplasm) | 2-Acyl-sn-glycero-3-phosphoglycerol (n-C14:1) [periplasm] → 2-Acyl-sn-glycero-3-phosphoglycerol (n-C14:1) [cytosol] | several | - | - | -
2-Acyl-sn-glycero-3-phosphoglycerol (n-C16:0) transporter via facilitated diffusion (periplasm) | 2-Acyl-sn-glycero-3-phosphoglycerol (n-C16:0) [periplasm] → 2-Acyl-sn-glycero-3-phosphoglycerol (n-C16:0) [cytosol] | several | - | - | -
2-Acyl-sn-glycero-3-phosphoglycerol (n-C16:1) transporter via facilitated diffusion (periplasm) | 2-Acyl-sn-glycero-3-phosphoglycerol (n-C16:1) [periplasm] → 2-Acyl-sn-glycero-3-phosphoglycerol (n-C16:1) [cytosol] | several | - | - | -
2-Acyl-sn-glycero-3-phosphoglycerol (n-C18:0) transporter via facilitated diffusion (periplasm) | 2-Acyl-sn-glycero-3-phosphoglycerol (n-C18:0) [periplasm] → 2-Acyl-sn-glycero-3-phosphoglycerol (n-C18:0) [cytosol] | several | - | - | -
2-Acyl-sn-glycero-3-phosphoglycerol (n-C18:1) transporter via facilitated diffusion (periplasm) | 2-Acyl-sn-glycero-3-phosphoglycerol (n-C18:1) [periplasm] → 2-Acyl-sn-glycero-3-phosphoglycerol (n-C18:1) [cytosol] | several | - | - | -
2DHGLCNkt tpp | H+ [periplasm] + 2-Dehydro-D-gluconate [periplasm] → H+ [cytosol] + 2-Dehydro-D-gluconate [cytosol] | several | - | - | -
Acetate reversible transport via proton symport (periplasm) | Acetate [periplasm] + H+ [periplasm] ⇌ Acetate [cytosol] + H+ [cytosol] | several | - | WP_020175280.1 | -
2-oxoglutarate reversible transport via symport (periplasm) | 2-Oxoglutarate [periplasm] + H+ [periplasm] ⇌ 2-Oxoglutarate [cytosol] + H+ [cytosol] | several | - | WP_020176727.1 | -
Arsenite transporter via sodium antiport (periplasm) | Arsenite [cytosol] + Sodium [periplasm] → Sodium [cytosol] + Arsenite [periplasm] | several | - | WP_020177243.1 | -
Aspartate transport via proton symport (2 H) (periplasm) | L-Aspartate [periplasm] + 2 H+ [periplasm] → L-Aspartate [cytosol] + 2 H+ [cytosol] | several | - | WP_020175280.1 | -
Butanesulfonate transport via ABC system (periplasm) | ATP [cytosol] + H2O [cytosol] + Butanesulfonate [periplasm] → ADP [cytosol] + Butanesulfonate [cytosol] + H+ [cytosol] + Phosphate [cytosol] | several | - | (WP_020175112.1 and WP_020176040.1 and WP_020176041.1) or (WP_020176039.1 and WP_020176040.1 and WP_020176041.1) or (WP_020176039.1 and WP_020176040.1 and WP_020176042.1) | -
Benzoate transport in via proton symport (periplasm) | H+ [periplasm] + Benzoate [periplasm] → H+ [cytosol] + Benzoate [cytosol] | several | - | WP_020175280.1 or WP_020176537.1 | -
Calcium transport via ABC system (periplasm) | ATP [cytosol] + H2O [cytosol] + Calcium [periplasm] → ADP [cytosol] + Calcium [cytosol] + H+ [cytosol] + Phosphate [cytosol] | several | 3.6.3.8 | WP_051116146.1 | -
Cadmium (Cd+2) transport out via proton antiport (periplasm) | Cadmium [cytosol] + H+ [periplasm] + Potassium [periplasm] → H+ [cytosol] + Potassium [cytosol] + Cadmium [periplasm] | several | - | WP_020176541.1 and WP_020176848.1 and WP_026595980.1 and WP_051116047.1 | -
L-Cysteinylglycine (Cys-Gly) transport via ABC system (periplasm) | ATP [cytosol] + H2O [cytosol] + Cys-Gly [periplasm] → ADP [cytosol] + Cys-Gly [cytosol] + H+ [cytosol] + Phosphate [cytosol] | several | - | - | -
Choline transport via ABC system (periplasm) | ATP [cytosol] + H2O [cytosol] + Choline [periplasm] → ADP [cytosol] + Choline [cytosol] + H+ [cytosol] + Phosphate [cytosol] | several | - | WP_020177109.1 and WP_020177110.1 and WP_020177111.1 and WP_020177112.1 | -
CO2 transporter via diffusion (periplasm) | CO2 [periplasm] ⇌ CO2 [cytosol] | several | - | none (spontaneous) | -
Cobalt transport out via proton antiporter (periplasm) | Co2+ [cytosol] + H+ [periplasm] + Potassium [periplasm] → H+ [cytosol] + Potassium [cytosol] + Co2+ [periplasm] | several | - | WP_020176541.1 and WP_020176848.1 and WP_026595980.1 and WP_051116047.1 | -
L-carnitine outward transport (H+ antiport) | L-Carnitine [periplasm] + H+ [periplasm] ⇌ L-Carnitine [cytosol] + H+ [cytosol] | several | - | WP_020175557.1 | -
Chromate transport via ABC system (periplasm) | ATP [cytosol] + H2O [cytosol] + Chromate [periplasm] → ADP [cytosol] + H+ [cytosol] + Phosphate [cytosol] + Chromate [cytosol] | several | - | WP_020175844.1 and WP_020176406.1 and WP_020176407.1 and WP_020176408.1 | -
D-alanine transport in via proton symport (periplasm) | D-Alanine [periplasm] + H+ [periplasm] → D-Alanine [cytosol] + H+ [cytosol] | several | - | - | -
D-lactate transport via proton symport (periplasm) | H+ [periplasm] + D-Lactate [periplasm] ⇌ H+ [cytosol] + D-Lactate [cytosol] | several | - | WP_020174381.1 | -
Ethanesulfonate transport via ABC system (periplasm) | ATP [cytosol] + H2O [cytosol] + Ethanesulfonate [periplasm] → ADP [cytosol] + Ethanesulfonate [cytosol] + H+ [cytosol] + Phosphate [cytosol] | several | - | (WP_020174167.1 and WP_020175112.1 and WP_083931673.1) or (WP_020175112.1 and WP_020176040.1 and WP_020176041.1) or (WP_020176039.1 and WP_020176040.1 and WP_020176041.1) or (WP_020176039.1 and WP_020176040.1 and WP_020176042.1) | -
Ethanol reversible transport via diffusion (periplasm) | Ethanol [periplasm] ⇌ Ethanol [cytosol] | several | - | none (spontaneous) | -
Fatty-acid--CoA ligase (isobutanoate transport via vectoral Co-A coupling) | ATP [cytosol] + CoA [cytosol] + H+ [periplasm] + Isobutyrate [periplasm] → AMP [cytosol] + H+ [cytosol] + Diphosphate [cytosol] + Isobutyryl-CoA [cytosol] | several | - | - | -
Iron (III) transport via ABC system (GTP) (periplasm) | GTP [cytosol] + H2O [cytosol] + Fe3+ [periplasm] → Fe3+ [cytosol] + GDP [cytosol] + H+ [cytosol] + Phosphate [cytosol] | several | - | WP_020174306.1 | -
Enterochelin transport (secretion) | Enterochelin [cytosol] + H+ [periplasm] → H+ [cytosol] + Enterochelin [periplasm] | several | - | - | -
Ferulate transport via diffusion   periplasm | Ferulate [periplasm] ⇌ Ferulate [cytosol] | several | - | - | -
Fumarate transport via proton symport (2 H) (periplasm) | Fumarate [periplasm] + 2 H+ [periplasm] → Fumarate [cytosol] + 2 H+ [cytosol] | several | - | WP_020175280.1 | -
D-galacturonate transport via proton symport, reversible (periplasm) | D-Galacturonate [periplasm] + H+ [periplasm] ⇌ D-Galacturonate [cytosol] + H+ [cytosol] | several | - | WP_020174727.1 | -
D-glucuronate transport via proton symport, reversible (periplasm) | D-Glucuronate [periplasm] + H+ [periplasm] ⇌ D-Glucuronate [cytosol] + H+ [cytosol] | several | - | WP_020174727.1 | -
L-glutamate transport via proton symport, reversible (periplasm) | L-Glutamate [periplasm] + H+ [periplasm] ⇌ L-Glutamate [cytosol] + H+ [cytosol] | several | - | - | -
Glycine betaine transport via ABC system (periplasm) | ATP [cytosol] + H2O [cytosol] + Glycine betaine [periplasm] → ADP [cytosol] + Glycine betaine [cytosol] + H+ [cytosol] + Phosphate [cytosol] | several | - | WP_020177109.1 and WP_020177110.1 and WP_020177111.1 and WP_020177112.1 | -
Glycine betaine transport via proton symport (periplasm) | Glycine betaine [periplasm] + H+ [periplasm] → Glycine betaine [cytosol] + H+ [cytosol] | several | - | WP_020175557.1 | -
Glycolate transport via proton symport, reversible (periplasm) | Glycolate [periplasm] + H+ [periplasm] ⇌ Glycolate [cytosol] + H+ [cytosol] | several | - | WP_020174381.1 | -
Glycerol transport via channel (periplasm) | Glycerol [cytosol] ⇌ Glycerol [periplasm] | several | - | none (spontaneous) | -
Glutathione export via ABC system (cytoplasm to periplasm) | ATP [cytosol] + Reduced glutathione [cytosol] + H2O [cytosol] → ADP [cytosol] + H+ [cytosol] + Phosphate [cytosol] + Reduced glutathione [periplasm] | several | - | - | -
Guanine transport via diffusion (periplasm) | Guanine [periplasm] ⇌ Guanine [cytosol] | several | - | - | -
H2O transport via diffusion (periplasm) | H2O [periplasm] ⇌ H2O [cytosol] | several | - | WP_020174198.1 (can also be spontaneous) | -
L-isoleucine transport via ABC system (periplasm) | ATP [cytosol] + H2O [cytosol] + L-Isoleucine [periplasm] → ADP [cytosol] + H+ [cytosol] + L-Isoleucine [cytosol] + Phosphate [cytosol] | several | - | WP_020176262.1 and WP_020177273.1 and WP_020177274.1 and WP_020177275.1 and WP_020177276.1 | -
Isethionate transport via ABC system (periplasm) | ATP [cytosol] + H2O [cytosol] + Isethionic acid [periplasm] → ADP [cytosol] + H+ [cytosol] + Isethionic acid [cytosol] + Phosphate [cytosol] | several | - | (WP_020174167.1 and WP_020175112.1 and WP_083931673.1) or (WP_020175112.1 and WP_020176040.1 and WP_020176041.1) or (WP_020176039.1 and WP_020176040.1 and WP_020176041.1) or (WP_020176039.1 and WP_020176040.1 and WP_020176042.1) | -
KDO(2)-lipid IV A transport via ABC system (periplasm) | ATP [cytosol] + H2O [cytosol] + KDO(2)-lipid IV(A) [cytosol] → ADP [cytosol] + H+ [cytosol] + Phosphate [cytosol] + KDO(2)-lipid IV(A) [periplasm] | several | - | WP_020176735.1 or WP_083931446.1 | -
Lactose transport via proton aniport (periplasm) | Lactose [cytosol] + H+ [periplasm] → H+ [cytosol] + Lactose [periplasm] | several | - | WP_020176334.1 | -
L-leucine transport via ABC system (periplasm) | ATP [cytosol] + H2O [cytosol] + L-Leucine [periplasm] → ADP [cytosol] + H+ [cytosol] + L-Leucine [cytosol] + Phosphate [cytosol] | several | - | (WP_020177273.1 and WP_020177274.1 and WP_020177275.1 and WP_020177276.1) or (WP_020176262.1 and WP_020177273.1 and WP_020177274.1 and WP_020177275.1 and WP_020177276.1) | -
L-lactate reversible transport via proton symport (periplasm) | H+ [periplasm] + L-Lactate [periplasm] ⇌ H+ [cytosol] + L-Lactate [cytosol] | several | - | WP_020174381.1 | -
D-Malate transport via proton symport (2 H) (periplasm) | 2 H+ [periplasm] + D-Malate [periplasm] → 2 H+ [cytosol] + D-Malate [cytosol] | several | - | WP_020175280.1 | -
Malate transport via proton symport (2 H) (periplasm) | 2 H+ [periplasm] + L-Malate [periplasm] → 2 H+ [cytosol] + L-Malate [cytosol] | several | - | WP_020175280.1 | -
Methanol reversible transport via diffusion (periplasm) | Methanol [periplasm] ⇌ Methanol [cytosol] | several | - | none (spontaneous) | -
Manganese (Mn+2) transport in via proton symport (periplasm) | H+ [periplasm] + Mn2+ [periplasm] → H+ [cytosol] + Mn2+ [cytosol] | several | - | WP_020176539.1 | -
Methanesulfonate transport via ABC system (periplasm) | ATP [cytosol] + H2O [cytosol] + Methanesulfonate [periplasm] → ADP [cytosol] + H+ [cytosol] + Methanesulfonate [cytosol] + Phosphate [cytosol] | several | - | (WP_020174167.1 and WP_020175112.1 and WP_083931673.1) or (WP_020175112.1 and WP_020176040.1 and WP_020176041.1) or (WP_020176039.1 and WP_020176040.1 and WP_020176041.1) or (WP_020176039.1 and WP_020176040.1 and WP_020176042.1) | -
Nickel transport out via antiport (periplasm) | Nickel [cytosol] + H+ [periplasm] + Potassium [periplasm] → H+ [cytosol] + Potassium [cytosol] + Nickel [periplasm] | several | - | WP_020176541.1 and WP_020176848.1 and WP_026595980.1 and WP_051116047.1 | -
Nitrate transport via ABC system (periplasm) | ATP [cytosol] + H2O [cytosol] + Nitrate [periplasm] → ADP [cytosol] + H+ [cytosol] + Nitrate [cytosol] + Phosphate [cytosol] | several | 3.6.3.26 | WP_020174922.1 and WP_020174924.1 | -
Oxaloacetate transport via proton symport 2 H  periplasm | 2 H+ [periplasm] + Oxaloacetate [periplasm] → 2 H+ [cytosol] + Oxaloacetate [cytosol] | several | - | WP_020175280.1 | -
Orotate transport via proton symport (2 H) (periplasm) | 2 H+ [periplasm] + Orotate [periplasm] → 2 H+ [cytosol] + Orotate [cytosol] | several | - | WP_020175280.1 | -
Phosphatidate transport via ABC system (n-C12:0, periplasm) | ATP [cytosol] + H2O [cytosol] + 1,2-didodecanoyl-sn-glycerol 3-phosphate [cytosol] → ADP [cytosol] + H+ [cytosol] + Phosphate [cytosol] + 1,2-didodecanoyl-sn-glycerol 3-phosphate [periplasm] | several | - | WP_020176735.1 or WP_083931446.1 | -
Phosphatidate transport via ABC system (n-C14:0, periplasm) | ATP [cytosol] + H2O [cytosol] + 1,2-ditetradecanoyl-sn-glycerol 3-phosphate [cytosol] → ADP [cytosol] + H+ [cytosol] + Phosphate [cytosol] + 1,2-ditetradecanoyl-sn-glycerol 3-phosphate [periplasm] | several | - | WP_020176735.1 or WP_083931446.1 | -
Phosphatidate transport via ABC system (n-C14:1, periplasm) | ATP [cytosol] + H2O [cytosol] + 1,2-ditetradec-7-enoyl-sn-glycerol 3-phosphate [cytosol] → ADP [cytosol] + H+ [cytosol] + Phosphate [cytosol] + 1,2-ditetradec-7-enoyl-sn-glycerol 3-phosphate [periplasm] | several | - | WP_020176735.1 or WP_083931446.1 | -
Phosphatidate transport via ABC system (n-C16:0, periplasm) | ATP [cytosol] + H2O [cytosol] + 1,2-dihexadecanoyl-sn-glycerol 3-phosphate [cytosol] → ADP [cytosol] + H+ [cytosol] + Phosphate [cytosol] + 1,2-dihexadecanoyl-sn-glycerol 3-phosphate [periplasm] | several | - | WP_020176735.1 or WP_083931446.1 | -
Phosphatidate transport via ABC system (n-C16:1, periplasm) | ATP [cytosol] + H2O [cytosol] + 1,2-dihexadec-9-enoyl-sn-glycerol 3-phosphate [cytosol] → ADP [cytosol] + H+ [cytosol] + Phosphate [cytosol] + 1,2-dihexadec-9-enoyl-sn-glycerol 3-phosphate [periplasm] | several | - | WP_020176735.1 or WP_083931446.1 | -
Phosphatidate transport via ABC system (n-C18:0, periplasm) | ATP [cytosol] + H2O [cytosol] + 1,2-dioctadecanoyl-sn-glycerol 3-phosphate [cytosol] → ADP [cytosol] + H+ [cytosol] + Phosphate [cytosol] + 1,2-dioctadecanoyl-sn-glycerol 3-phosphate [periplasm] | several | - | WP_020176735.1 or WP_083931446.1 | -
Phosphatidate transport via ABC system (n-C18:1, periplasm) | ATP [cytosol] + H2O [cytosol] + 1,2-dioctadec-11-enoyl-sn-glycerol 3-phosphate [cytosol] → ADP [cytosol] + H+ [cytosol] + Phosphate [cytosol] + 1,2-dioctadec-11-enoyl-sn-glycerol 3-phosphate [periplasm] | several | - | WP_020176735.1 or WP_083931446.1 | -
Phosphatidylethanolamine transport via ABC system (n-C12:0, periplasm) | ATP [cytosol] + H2O [cytosol] + Phosphatidylethanolamine (didodecanoyl, n-C12:0) [cytosol] → ADP [cytosol] + H+ [cytosol] + Phosphate [cytosol] + Phosphatidylethanolamine (didodecanoyl, n-C12:0) [periplasm] | several | - | WP_020176735.1 or WP_020177158.1 or WP_083931446.1 | -
Phosphatidylethanolamine transport via ABC system (n-C14:0, periplasm) | ATP [cytosol] + H2O [cytosol] + Phosphatidylethanolamine (ditetradecanoyl, n-C14:0) [cytosol] → ADP [cytosol] + H+ [cytosol] + Phosphate [cytosol] + Phosphatidylethanolamine (ditetradecanoyl, n-C14:0) [periplasm] | several | - | WP_020176735.1 or WP_083931446.1 | -
Phosphatidylethanolamine transport via ABC system (n-C14:1, periplasm) | ATP [cytosol] + H2O [cytosol] + Phosphatidylethanolamine (ditetradec-7-enoyl, n-C14:1) [cytosol] → ADP [cytosol] + H+ [cytosol] + Phosphate [cytosol] + Phosphatidylethanolamine (ditetradec-7-enoyl, n-C14:1) [periplasm] | several | - | WP_020176735.1 or WP_083931446.1 | -
Phosphatidylethanolamine transport via ABC system (n-C16:0, periplasm) | ATP [cytosol] + H2O [cytosol] + Phosphatidylethanolamine (dihexadecanoyl, n-C16:0) [cytosol] → ADP [cytosol] + H+ [cytosol] + Phosphate [cytosol] + Phosphatidylethanolamine (dihexadecanoyl, n-C16:0) [periplasm] | several | - | WP_020176735.1 or WP_020177158.1 or WP_083931446.1 | -
Phosphatidylethanolamine transport via ABC system (n-C16:1, periplasm) | ATP [cytosol] + H2O [cytosol] + Phosphatidylethanolamine (dihexadec-9enoyl, n-C16:1) [cytosol] → ADP [cytosol] + H+ [cytosol] + Phosphate [cytosol] + Phosphatidylethanolamine (dihexadec-9enoyl, n-C16:1) [periplasm] | several | - | WP_020176735.1 or WP_020177158.1 or WP_083931446.1 | -
Phosphatidylethanolamine transport via ABC system (n-C18:0, periplasm) | ATP [cytosol] + H2O [cytosol] + Phosphatidylethanolamine (dioctadecanoyl, n-C18:0) [cytosol] → ADP [cytosol] + H+ [cytosol] + Phosphate [cytosol] + Phosphatidylethanolamine (dioctadecanoyl, n-C18:0) [periplasm] | several | - | WP_020176735.1 or WP_020177158.1 or WP_083931446.1 | -
Phosphatidylethanolamine transport via ABC system (n-C18:1, periplasm) | ATP [cytosol] + H2O [cytosol] + Phosphatidylethanolamine (dioctadec-11-enoyl, n-C18:1) [cytosol] → ADP [cytosol] + H+ [cytosol] + Phosphate [cytosol] + Phosphatidylethanolamine (dioctadec-11-enoyl, n-C18:1) [periplasm] | several | - | WP_020176735.1 or WP_020177158.1 or WP_083931446.1 | -
Phosphatidylglycerol transport via ABC system (n-C12:0, periplasm) | ATP [cytosol] + H2O [cytosol] + Phosphatidylglycerol (didodecanoyl, n-C12:0) [cytosol] → ADP [cytosol] + H+ [cytosol] + Phosphate [cytosol] + Phosphatidylglycerol (didodecanoyl, n-C12:0) [periplasm] | several | - | WP_020176735.1 or WP_083931446.1 | -
Phosphatidylglycerol transport via ABC system (n-C14:0, periplasm) | ATP [cytosol] + H2O [cytosol] + Phosphatidylglycerol (ditetradecanoyl, n-C14:0) [cytosol] → ADP [cytosol] + H+ [cytosol] + Phosphate [cytosol] + Phosphatidylglycerol (ditetradecanoyl, n-C14:0) [periplasm] | several | - | WP_020176735.1 or WP_083931446.1 | -
Phosphatidylglycerol transport via ABC system (n-C14:1, periplasm) | ATP [cytosol] + H2O [cytosol] + Phosphatidylglycerol (ditetradec-7-enoyl, n-C14:1) [cytosol] → ADP [cytosol] + H+ [cytosol] + Phosphate [cytosol] + Phosphatidylglycerol (ditetradec-7-enoyl, n-C14:1) [periplasm] | several | - | WP_020176735.1 or WP_083931446.1 | -
Phosphatidylglycerol transport via ABC system (n-C16:0, periplasm) | ATP [cytosol] + H2O [cytosol] + Phosphatidylglycerol (dihexadecanoyl, n-C16:0) [cytosol] → ADP [cytosol] + H+ [cytosol] + Phosphate [cytosol] + Phosphatidylglycerol (dihexadecanoyl, n-C16:0) [periplasm] | several | - | WP_020176735.1 or WP_083931446.1 | -
Phosphatidylglycerol transport via ABC system (n-C16:1, periplasm) | ATP [cytosol] + H2O [cytosol] + Phosphatidylglycerol (dihexadec-9-enoyl, n-C16:1) [cytosol] → ADP [cytosol] + H+ [cytosol] + Phosphate [cytosol] + Phosphatidylglycerol (dihexadec-9-enoyl, n-C16:1) [periplasm] | several | - | WP_020176735.1 or WP_083931446.1 | -
Phosphatidylglycerol transport via ABC system (n-C18:0, periplasm) | ATP [cytosol] + H2O [cytosol] + Phosphatidylglycerol (dioctadecanoyl, n-C18:0) [cytosol] → ADP [cytosol] + H+ [cytosol] + Phosphate [cytosol] + Phosphatidylglycerol (dioctadecanoyl, n-C18:0) [periplasm] | several | - | WP_020176735.1 or WP_083931446.1 | -
Phosphatidylglycerol transport via ABC system (n-C18:1, periplasm) | ATP [cytosol] + H2O [cytosol] + Phosphatidylglycerol (dioctadec-11-enoyl, n-C18:1) [cytosol] → ADP [cytosol] + H+ [cytosol] + Phosphate [cytosol] + Phosphatidylglycerol (dioctadec-11-enoyl, n-C18:1) [periplasm] | several | - | WP_020176735.1 or WP_083931446.1 | -
Phosphatidylglycerophosphate transport via ABC system (n-C12:0, periplasm) | ATP [cytosol] + H2O [cytosol] + Phosphatidylglycerophosphate (didodecanoyl, n-C12:0) [cytosol] → ADP [cytosol] + H+ [cytosol] + Phosphate [cytosol] + Phosphatidylglycerophosphate (didodecanoyl, n-C12:0) [periplasm] | several | - | WP_020176735.1 or WP_020177158.1 or WP_083931446.1 | -
Phosphatidylglycerophosphate transport via ABC system (n-C14:0, periplasm) | ATP [cytosol] + H2O [cytosol] + Phosphatidylglycerophosphate (ditetradecanoyl, n-C14:0) [cytosol] → ADP [cytosol] + H+ [cytosol] + Phosphate [cytosol] + Phosphatidylglycerophosphate (ditetradecanoyl, n-C14:0) [periplasm] | several | - | WP_020176735.1 or WP_083931446.1 | -
Phosphatidylglycerophosphate transport via ABC system (n-C14:1, periplasm) | ATP [cytosol] + H2O [cytosol] + Phosphatidylglycerophosphate (ditetradec-7-enoyl, n-C14:1) [cytosol] → ADP [cytosol] + H+ [cytosol] + Phosphate [cytosol] + Phosphatidylglycerophosphate (ditetradec-7-enoyl, n-C14:1) [periplasm] | several | - | WP_020176735.1 or WP_083931446.1 | -
Phosphatidylglycerophosphate transport via ABC system (n-C16:0, periplasm) | ATP [cytosol] + H2O [cytosol] + Phosphatidylglycerophosphate (dihexadecanoyl, n-C16:0) [cytosol] → ADP [cytosol] + H+ [cytosol] + Phosphate [cytosol] + Phosphatidylglycerophosphate (dihexadecanoyl, n-C16:0) [periplasm] | several | - | WP_020176735.1 or WP_020177158.1 or WP_083931446.1 | -
Phosphatidylglycerophosphate transport via ABC system (n-C16:1, periplasm) | ATP [cytosol] + H2O [cytosol] + Phosphatidylglycerophosphate (dihexadec-9-enoyl, n-C16:1) [cytosol] → ADP [cytosol] + H+ [cytosol] + Phosphate [cytosol] + Phosphatidylglycerophosphate (dihexadec-9-enoyl, n-C16:1) [periplasm] | several | - | WP_020176735.1 or WP_020177158.1 or WP_083931446.1 | -
Phosphatidylglycerophosphate transport via ABC system (n-C18:0, periplasm) | ATP [cytosol] + H2O [cytosol] + Phosphatidylglycerophosphate (dioctadecanoyl, n-C18:0) [cytosol] → ADP [cytosol] + H+ [cytosol] + Phosphate [cytosol] + Phosphatidylglycerophosphate (dioctadecanoyl, n-C18:0) [periplasm] | several | - | WP_020176735.1 or WP_020177158.1 or WP_083931446.1 | -
Phosphatidylglycerophosphate transport via ABC system (n-C18:1, periplasm) | ATP [cytosol] + H2O [cytosol] + Phosphatidylglycerophosphate (dioctadec-11-enoyl, n-C18:1) [cytosol] → ADP [cytosol] + H+ [cytosol] + Phosphate [cytosol] + Phosphatidylglycerophosphate (dioctadec-11-enoyl, n-C18:1) [periplasm] | several | - | WP_020176735.1 or WP_020177158.1 or WP_083931446.1 | -
Phosphate transport in via three Na+ symporter (periplasm) | 3 Sodium [periplasm] + Phosphate [periplasm] → 3 Sodium [cytosol] + Phosphate [cytosol] | several | - | WP_020177137.1 | -
Inorganic diphosphatase (one proton translocation) (periplasm) | H2O [cytosol] + Diphosphate [cytosol] → 2 Phosphate [cytosol] + H+ [periplasm] | several | 3.6.1.1 | WP_026595767.1 | -
H+/Propionate symporter (periplasm) | H+ [periplasm] + Propionate (n-C3:0) [periplasm] → H+ [cytosol] + Propionate (n-C3:0) [cytosol] | several | - | - | -
3-phenylpropionate transport via proton symport, reversible (periplasm) | H+ [periplasm] + Phenylpropanoate [periplasm] ⇌ H+ [cytosol] + Phenylpropanoate [cytosol] | several | - | WP_020176804.1 | -
L-Prolinylglycine (Pro-Gly) transport via ABC system (periplasm) | ATP [cytosol] + H2O [cytosol] + L-Prolinylglycine [periplasm] → ADP [cytosol] + H+ [cytosol] + Phosphate [cytosol] + L-Prolinylglycine [cytosol] | several | - | - | -
L-proline reversible transport via proton symport (periplasm) | H+ [periplasm] + L-Proline [periplasm] ⇌ H+ [cytosol] + L-Proline [cytosol] | several | - | WP_020175557.1 | -
Putrescine transport via ABC system (periplasm) | ATP [cytosol] + H2O [cytosol] + Putrescine [periplasm] → ADP [cytosol] + H+ [cytosol] + Phosphate [cytosol] + Putrescine [cytosol] | several | 3.6.3.31 | (WP_020176901.1 and WP_020176902.1 and WP_020176903.1 and WP_020176904.1) or (WP_020176902.1 and WP_020176903.1 and WP_020176904.1 and WP_020177029.1) | -
Sulfite transport via ABC system (periplasm) | ATP [cytosol] + H2O [cytosol] + Sulfite [periplasm] → ADP [cytosol] + H+ [cytosol] + Phosphate [cytosol] + Sulfite [cytosol] | several | - | WP_020175844.1 and WP_020176406.1 and WP_020176407.1 and WP_020176408.1 | -
Sulfoacetate transport via ABC system (periplasm) | ATP [cytosol] + H2O [cytosol] + Sulfoacetate [periplasm] → ADP [cytosol] + H+ [cytosol] + Phosphate [cytosol] + Sulfoacetate [cytosol] | several | - | (WP_020175112.1 and WP_020176040.1 and WP_020176041.1) or (WP_020176039.1 and WP_020176040.1 and WP_020176041.1) or (WP_020176039.1 and WP_020176040.1 and WP_020176042.1) | -
D Tartrate facilitated transport periplasm | D-tartrate [periplasm] ⇌ D-tartrate [cytosol] | several | - | - | -
Taurine transport via ABC system (periplasm) | ATP [cytosol] + H2O [cytosol] + Taurine [periplasm] → ADP [cytosol] + H+ [cytosol] + Phosphate [cytosol] + Taurine [cytosol] | several | 3.6.3.36 | (WP_020174167.1 and WP_020175112.1 and WP_083931673.1) or (WP_020176039.1 and WP_020176040.1 and WP_020176042.1) | -
L-threonine transport via ABC system (periplasm) | ATP [cytosol] + H2O [cytosol] + L-Threonine [periplasm] → ADP [cytosol] + H+ [cytosol] + Phosphate [cytosol] + L-Threonine [cytosol] | several | - | WP_020176262.1 and WP_020177273.1 and WP_020177274.1 and WP_020177275.1 and WP_020177276.1 | -
L-valine transport via ABC system (periplasm) | ATP [cytosol] + H2O [cytosol] + L-Valine [periplasm] → ADP [cytosol] + H+ [cytosol] + Phosphate [cytosol] + L-Valine [cytosol] | several | - | WP_020176262.1 and WP_020177273.1 and WP_020177274.1 and WP_020177275.1 and WP_020177276.1 | -
Zinc transport out via antiport (periplasm) | Zinc [cytosol] + H+ [periplasm] + Potassium [periplasm] → H+ [cytosol] + Potassium [cytosol] + Zinc [periplasm] | several | - | WP_020176541.1 and WP_020176848.1 and WP_026595980.1 and WP_051116047.1 | -
L-arabinose transport via proton symport (periplasm) | L-Arabinose [periplasm] + H+ [periplasm] ⇌ L-Arabinose [cytosol] + H+ [cytosol] | several | - | - | -
L-arabinose transport via proton antiport (periplasm) | L-Arabinose [cytosol] + H+ [periplasm] → H+ [cytosol] + L-Arabinose [periplasm] | several | - | WP_020176334.1 | -
Arsenate reversible transport via symport (periplasm) | H+ [periplasm] + Arsenate [periplasm] ⇌ Arsenate [cytosol] + H+ [cytosol] | several | - | - | -
Arsenate transporter via sodium antiport (periplasm) | Arsenate [cytosol] + Sodium [periplasm] → Sodium [cytosol] + Arsenate [periplasm] | several | - | WP_020177243.1 | -
D-carnitine outward transport (H+ antiport) | D-Carnitine [periplasm] + H+ [periplasm] ⇌ D-Carnitine [cytosol] + H+ [cytosol] | several | - | WP_020175557.1 | -
L-carnitine/D-carnitine antiporter (periplasm) | D-Carnitine [cytosol] + L-Carnitine [periplasm] → L-Carnitine [cytosol] + D-Carnitine [periplasm] | several | - | - | -
D-arabinose transport via proton symport (periplasm) | H+ [periplasm] + D Arabinose [periplasm] → H+ [cytosol] + D Arabinose [cytosol] | several | - | - | -
D-arabinose transport via proton antiport (periplasm) | H+ [periplasm] + D Arabinose [cytosol] → H+ [cytosol] + D Arabinose [periplasm] | several | - | WP_020176334.1 | -
Iron (II) transport via ABC system (GTP) (periplasm) | GTP [cytosol] + H2O [cytosol] + Fe2+ [periplasm] → Fe2+ [cytosol] + GDP [cytosol] + H+ [cytosol] + Phosphate [cytosol] | several | - | WP_020174306.1 | -
Iron(II) transport out via antiport (periplasm) | Fe2+ [cytosol] + H+ [periplasm] + Potassium [periplasm] → H+ [cytosol] + Potassium [cytosol] + Fe2+ [periplasm] | several | - | WP_020176541.1 and WP_020176848.1 and WP_026595980.1 and WP_051116047.1 | -
Indole transport via proton symport, irreversible (periplasm) | H+ [cytosol] + Indole [cytosol] → H+ [periplasm] + Indole [periplasm] | several | - | WP_020174111.1 or (WP_020174110.1 and WP_020174111.1) or (WP_020173802.1 and WP_020174111.1 and WP_020176112.1) or (WP_020174110.1 and WP_020174111.1 and WP_020176112.1) | -
Indole transport via proton symport, reversible (periplasm) | H+ [periplasm] + Indole [periplasm] ⇌ H+ [cytosol] + Indole [cytosol] | several | - | - | -
Melibiose transport in via symport (periplasm) | H+ [periplasm] + Melibiose [periplasm] → H+ [cytosol] + Melibiose [cytosol] | several | - | - | -
Melibiose transport in via antiport (periplasm) | Melibiose [cytosol] + H+ [periplasm] → H+ [cytosol] + Melibiose [periplasm] | several | - | WP_020176334.1 | -
Succinate transport via proton symport (2 H) (periplasm) | 2 H+ [periplasm] + Succinate [periplasm] → 2 H+ [cytosol] + Succinate [cytosol] | several | - | WP_020175280.1 | -
Succinate transport out via proton antiport (periplasm) | Succinate [cytosol] + H+ [periplasm] → H+ [cytosol] + Succinate [periplasm] | several | - | - | -